2838238.5 (emmamglass/PATHGENN): Starch and sucrose metabolism
Organism: Leptospira sp. mild_001
10 reactions and 13 genes.
The model file names no subsystems; reactions are grouped by the subsystem or pathway that their identifiers have in BiGG, VMH, KEGG or MetaCyc, so a group may be only a fragment of its pathway.
Identifiers like lil:LA_1466 are KEGG genes, often of other species, which seem to stand in for this genome's matching genes.

1. Isomaltose 6-alpha-D-glucanohydrolase (rxn15233_c), EC 3.2.1.10
   Brachiose + H2O <-> beta-D-Glucose + ALPHA-D-GLUCOSE  (cytosol)
   Genes: lil:LA_1466 or acm:AciX9_0202

2. Cellobiose Glucohydrolase (rxn33580_c), EC 3.2.1.21
   CELB + H2O <-> 2 beta-D-Glucose  (cytosol)
   Genes: lxy:O159_27230

3. R06088 (rxn28256_c), EC 3.2.1.20, 3.2.1.26, 3.2.1.48
   H2O + Sucrose <-> FRUCTOSE + ALPHA-D-GLUCOSE  (cytosol)
   Genes: lil:LA_2944 or dco:SAMEA4475696_1400

4. maltose glucohydrolase (rxn32595_c), EC 3.2.1.20
   Maltose + H2O <-> 2 ALPHA-D-GLUCOSE  (cytosol)
   Genes: dco:SAMEA4475696_1400

5. Hexokinase (rxn38344_c), EC 2.7.1.1, 2.7.1.4
   ATP + FRUCTOSE <-> ADP + H+ + 6-O-phosphonato-beta-D-fructofuranose  (cytosol)
   Genes: bme:BMEI1779

6. Udp-Glucuronate Decarboxylase (rxn32978_c), EC 4.1.1.35
   UDPglucuronate + H+ -> UDP-xylose + CO2  (cytosol)
   Genes: lis:LIL_10047 or mrm:A7982_05832 or ras:RAS_p070

7. 1,4-alpha-D-Glucan:orthophosphate alpha-D-glucosyltransferase (rxn31426_c), EC 2.4.1.1
   Amylose + Glucose-1-phosphate <-> Starch + Phosphate  (cytosol)
   Genes: let:O77CONTIG1_04657 or mhi:Mhar_1198

8. D-Glucoside glucohydrolase (rxn06403_c), EC 3.2.1.21
   D-Glucoside + H2O <-> ROH + D-Glucose  (cytosol)
   Genes: lxy:O159_27230

9. UDP glucuronic epimerase (rxn38824_c), EC 5.1.3.6
   UDPglucuronate <-> UDPgalacturonate  (cytosol)
   Genes: deo:CAY53_10930

10. ATP:alpha-maltose 1-phosphotransferase (rxn16792_c), EC 2.7.1.175
   ATP + Maltose <-> 4-O-alpha-D-glucopyranosyl-1-O-phosphonato-alpha-D-glucopyranose + ADP + H+  (cytosol)
   Genes: xce:Xcel_2419